Organism: Chelatococcus asaccharovorans. Proteins placed by automatic annotation (unreviewed entries).

Member: glutathione gamma-glutamate hydrolase (EC 3.4.19.13); gamma-glutamyltransferase (EC 2.3.2.2). Genes: C7450_104387 (A0A2V3ULK7)
  glutathione + H2O = L-cysteinylglycine + L-glutamate [RHEA:28807]
  an N-terminal (5-L-glutamyl)-[peptide] + an alpha-amino acid = 5-L-glutamyl amino acid + an N-terminal L-alpha-aminoacyl-[peptide] [RHEA:23904]
  an S-substituted glutathione + H2O = an S-substituted L-cysteinylglycine + L-glutamate [RHEA:59468]
Member: glutathione gamma-glutamate hydrolase (EC 3.4.19.13); gamma-glutamyltransferase (EC 2.3.2.2). Genes: C7450_103424 (A0A2V3UBL2)
  an S-substituted glutathione + H2O = an S-substituted L-cysteinylglycine + L-glutamate [RHEA:59468]
  glutathione + H2O = L-cysteinylglycine + L-glutamate [RHEA:28807]
  an N-terminal (5-L-glutamyl)-[peptide] + an alpha-amino acid = 5-L-glutamyl amino acid + an N-terminal L-alpha-aminoacyl-[peptide] [RHEA:23904]

Pathway: glutathione metabolism (sulfur metabolism) in Chelatococcus asaccharovorans.
